S-adenosyl-L-methionine biosynthesis in Passerina amoena

Class: Amino-acid biosynthesis. Proteins placed by automatic annotation (unreviewed entries).

Other members. Genes: Mat2b (PASAMO_R00042, A0A852DG07)
